Organism: Lactobacillus amylolyticus DSM 11664. Proteins placed by automatic annotation (unreviewed entries).

Sub-pathway: 2-hydroxy-3-oxobutyl phosphate from D-ribulose 5-phosphate
Step 1 of 1: 3,4-dihydroxy-2-butanone-4-phosphate synthase (EC 4.1.99.12); GTP cyclohydrolase II (EC 3.5.4.25). Genes: ribB (HMPREF0493_0063, D4YRD5)
  D-ribulose 5-phosphate = (2S)-2-hydroxy-3-oxobutyl phosphate + formate + H(+) [RHEA:18457]
  GTP + 4 H2O = 2,5-diamino-6-hydroxy-4-(5-phosphoribosylamino)-pyrimidine + formate + 2 phosphate + 3 H(+) [RHEA:23704]

Sub-pathway: 5-amino-6-(D-ribitylamino)uracil from GTP
Step 2 of 4: diaminohydroxyphosphoribosylaminopyrimidine deaminase (EC 3.5.4.26); 5-amino-6-(5-phosphoribosylamino)uracil reductase (EC 1.1.1.193). Genes: ribD (HMPREF0493_0061, D4YRD3)
  2,5-diamino-6-hydroxy-4-(5-phosphoribosylamino)-pyrimidine + H2O + H(+) = 5-amino-6-(5-phospho-D-ribosylamino)uracil + NH4(+) [RHEA:21868]
  5-amino-6-(5-phospho-D-ribitylamino)uracil + NADP(+) = 5-amino-6-(5-phospho-D-ribosylamino)uracil + NADPH + H(+) [RHEA:17845]

Sub-pathway: riboflavin from 2-hydroxy-3-oxobutyl phosphate and 5-amino-6-(D-ribitylamino)uracil
Step 1 of 2: 6,7-dimethyl-8-ribityllumazine synthase (EC 2.5.1.78). Genes: ribH (HMPREF0493_0064, D4YRD6)
  (2S)-2-hydroxy-3-oxobutyl phosphate + 5-amino-6-(D-ribitylamino)uracil = 6,7-dimethyl-8-(1-D-ribityl)lumazine + phosphate + 2 H2O + H(+) [RHEA:26152]

Pathway: riboflavin biosynthesis (cofactor biosynthesis) in Lactobacillus amylolyticus DSM 11664.
